Fatty acid beta-oxidation in Phytophthora infestans T30-4

Class: Lipid metabolism. Proteins placed by automatic annotation (unreviewed entries).

Member: enoyl-CoA hydratase (EC 4.2.1.17); long-chain-3-hydroxyacyl-CoA dehydrogenase (EC 1.1.1.211). Genes: PITG_06693 (D0N5G7)
  a (3S)-3-hydroxyacyl-CoA = a (2E)-enoyl-CoA + H2O [RHEA:16105]
  a 4-saturated-(3S)-3-hydroxyacyl-CoA = a (3E)-enoyl-CoA + H2O [RHEA:20724]
  (3S)-hydroxyoctanoyl-CoA + NAD(+) = 3-oxooctanoyl-CoA + NADH + H(+) [RHEA:31195]
  (3S)-3-hydroxydodecanoyl-CoA = (2E)-dodecenoyl-CoA + H2O [RHEA:31075]
  (3S)-hydroxyoctanoyl-CoA = (2E)-octenoyl-CoA + H2O [RHEA:31199]
  (3S)-3-hydroxydodecanoyl-CoA + NAD(+) = 3-oxododecanoyl-CoA + NADH + H(+) [RHEA:31179]
  (3S)-hydroxytetradecanoyl-CoA + NAD(+) = 3-oxotetradecanoyl-CoA + NADH + H(+) [RHEA:31167]
  1'-[1,2-di-(9Z,12Z-octadecadienoyl)-sn-glycero-3-phospho]-3'-[1-(9Z,12Z-octadecadienoyl)-sn-glycero-3-phospho]-glycerol + hexadecanoyl-CoA = 1'-[1,2-di-(9Z,12Z-octadecadienoyl)-sn-glycero-3-phospho]-3'-[1-(9Z,12Z-octadecadienoyl)-2-hexadecanoyl-sn-glycero-3-phospho]-glycerol + CoA [RHEA:43680]
  1'-[1,2-di-(9Z,12Z-octadecadienoyl)-sn-glycero-3-phospho]-3'-[1-(9Z,12Z-octadecadienoyl)-sn-glycero-3-phospho]-glycerol + (9Z)-octadecenoyl-CoA = 1'-[1,2-di-(9Z,12Z-octadecadienoyl)-sn-glycero-3-phospho]-3'-[1-(9Z,12Z-octadecadienoyl)-2-(9Z-octadecenoyl)-sn-glycero-3-phospho]-glycerol + CoA [RHEA:43676]
  1'-[1,2-di-(9Z,12Z-octadecadienoyl)-sn-glycero-3-phospho]-3'-[1-(9Z,12Z-octadecadienoyl)-sn-glycero-3-phospho]-glycerol + (9Z,12Z)-octadecadienoyl-CoA = 1',3'-bis-[1,2-di-(9Z,12Z-octadecadienoyl)-sn-glycero-3-phospho]-glycerol + CoA [RHEA:43672]
  a long-chain (3S)-3-hydroxy fatty acyl-CoA + NAD(+) = a long-chain 3-oxo-fatty acyl-CoA + NADH + H(+) [RHEA:52656]
Member: long-chain-acyl-CoA dehydrogenase (EC 1.3.8.8); medium-chain acyl-CoA dehydrogenase (EC 1.3.8.7). Genes: PITG_02282 (D0MVY1)
  a long-chain 2,3-saturated fatty acyl-CoA + oxidized [electron-transfer flavoprotein] + H(+) = a long-chain (2E)-enoyl-CoA + reduced [electron-transfer flavoprotein] [RHEA:17721]
  a medium-chain 2,3-saturated fatty acyl-CoA + oxidized [electron-transfer flavoprotein] + H(+) = a medium-chain (2E)-enoyl-CoA + reduced [electron-transfer flavoprotein] [RHEA:14477]
Member: beta-ketoacyl-[acyl-carrier-protein] synthase I (EC 2.3.1.41); 3-oxoacyl-[acyl-carrier-protein] reductase (EC 1.1.1.100). Genes: PITG_18025 (D0NXJ3)
  a fatty acyl-[ACP] + malonyl-[ACP] + H(+) = a 3-oxoacyl-[ACP] + holo-[ACP] + CO2 [RHEA:22836]
  a (3R)-hydroxyacyl-[ACP] + NADP(+) = a 3-oxoacyl-[ACP] + NADPH + H(+) [RHEA:17397]
Other members. Genes: PITG_00264 (D0MQD0)
